A KEGG organism pathway
Organism: Gallionella capsiferriformans (Prokaryotes > Bacteria > Betaproteobacteria > Gallionella)
Projected from a reference pathway through KEGG orthologs, so not all of it need apply to this organism.

## Reactions
  Trinitrotoluene => 4-Hydroxylamino-2,6-dinitrotoluene. Trinitrotoluene + 2 NADPH + 2 H+ <=> 4-Hydroxylamino-2,6-dinitrotoluene + 2 NADP+ + H2O (R08014, EC 1.-.-.-). Catalysed by N-ethylmaleimide reductase: Galf_1387.
  2,4-Diamino-6-nitrotoluene <=> 2,4-Diamino-6-hydroxylaminotoluene (R08034, EC 1.2.7.1). Catalysed by pyruvate ferredoxin oxidoreductase alpha subunit: Galf_0061; pyruvate ferredoxin oxidoreductase beta subunit: Galf_0060; pyruvate ferredoxin oxidoreductase gamma subunit: Galf_0062.
  Trinitrotoluene => 4-Hydroxylamino-2,6-dinitrotoluene. Trinitrotoluene + 2 NADH + 2 H+ <=> 4-Hydroxylamino-2,6-dinitrotoluene + 2 NAD+ + H2O (R08017, EC 1.-.-.-). Catalysed by N-ethylmaleimide reductase: Galf_1387.
  Trinitrotoluene => 2-Hydroxylamino-4,6-dinitrotoluene. Trinitrotoluene + 2 NADH + 2 H+ <=> 2-Hydroxylamino-4,6-dinitrotoluene + 2 NAD+ + H2O (R08042, EC 1.-.-.-). Catalysed by N-ethylmaleimide reductase: Galf_1387.

Name of this pathway: Nitrotoluene degradation - Gallionella capsiferriformans
KEGG pathway gca00633
Class: Metabolism > Xenobiotics biodegradation and metabolism
